IMP biosynthesis via salvage pathway in Prunella himalayana

Class: Purine metabolism. Proteins placed by automatic annotation (unreviewed entries).

Sub-pathway: IMP from hypoxanthine
Step 1 of 1: hypoxanthine phosphoribosyltransferase (EC 2.4.2.8). Genes: Prtfdc1 (PRUHIM_R01797, A0A7K5QBZ8)
  IMP + diphosphate = hypoxanthine + 5-phospho-alpha-D-ribose 1-diphosphate [RHEA:17973]
Step 1 of 1: hypoxanthine phosphoribosyltransferase (EC 2.4.2.8). Genes: Hprt1_0 (PRUHIM_R02103, A0A7K5QYH8)
  IMP + diphosphate = hypoxanthine + 5-phospho-alpha-D-ribose 1-diphosphate [RHEA:17973]
  GMP + diphosphate = guanine + 5-phospho-alpha-D-ribose 1-diphosphate [RHEA:25424]

Not placed at a step:
Other members. Genes: Ampd3 (PRUHIM_R09543, A0A7K5QMY6), Ampd1 (PRUHIM_R14143, A0A7K5R5I3), Ampd2_0 (PRUHIM_R02336, A0A7K5RBW2)
